Phospholipid metabolism in Aquirufa nivalisilvae

Class: Lipid metabolism. Proteins placed by automatic annotation (unreviewed entries).

Member: acyl phosphate:glycerol-3-phosphate acyltransferase (EC 2.3.1.275). Genes: plsY (HME7025_00632, A0A2S2DSY2)
  an acyl phosphate + sn-glycerol 3-phosphate = a 1-acyl-sn-glycero-3-phosphate + phosphate [RHEA:34075]
Member: phosphate acyltransferase (EC 2.3.1.274). Genes: plsX (HME7025_00620, A0A2S2DT62)
  a fatty acyl-[ACP] + phosphate = an acyl phosphate + holo-[ACP] [RHEA:42292]
